Acarbose and validamycin biosynthesis - Bibersteinia trehalosi USDA-ARS-USMARC-189
KEGG pathway btrh00525
Organism: Bibersteinia trehalosi USDA-ARS-USMARC-189 (Prokaryotes > Bacteria > other Gammaproteobacteria > Bibersteinia)
Genes are placed on KEGG's reference pathway by orthology. The organism may not use every step.
Class: Metabolism > Biosynthesis of other secondary metabolites

Reactions:
* D-Glucose 1-phosphate => dTDP-glucose. dTTP + D-Glucose 1-phosphate <=> Diphosphate + dTDP-glucose (R02328, EC 2.7.7.24). Catalysed by glucose-1-phosphate thymidylyltransferase: F543_3910.
* dTDP-glucose => dTDP-4-oxo-6-deoxy-D-glucose. dTDP-glucose <=> dTDP-4-oxo-6-deoxy-D-glucose + H2O (R06513, EC 4.2.1.46). Catalysed by dTDP-glucose 4,6-dehydratase: F543_3900.
